One subsystem of KBase model GCF_000018425.1, a genome-scale metabolic model of Candidatus Desulforudis audaxviator MP104C: 12 reactions and 7 genes.
The model file names no subsystems; reactions are grouped by the subsystem or pathway that their identifiers have in BiGG, VMH, KEGG or MetaCyc, so a group may be only a fragment of its pathway.

1. dimethyallyl diphosphate:NADP+ oxidoreductase, EC 1.17.1.2
   NADPH + H+ + 1-Hydroxy-2-methyl-2-butenyl 4-diphosphate -> H2O + NADP + DMAPP  (cytosol)
   Genes: DAUD_RS05945
   KEGG R07219

2. Dimethylallyl-diphosphate:isopentenyl-diphosphate, EC 2.5.1.1
   Isopentenyldiphosphate + DMAPP -> PPi + H+ + Geranyldiphosphate  (cytosol)
   Genes: DAUD_RS05155
   KEGG R01658

3. Geranyl-diphosphate:isopentenyl-diphosphate geranyltrans-transferase, EC 2.5.1.10
   Isopentenyldiphosphate + Geranyldiphosphate -> PPi + H+ + Farnesyldiphosphate  (cytosol)
   Genes: DAUD_RS05155
   KEGG R02003

4. trans,trans-Farnesyl-diphosphate:isopentenyl-diphosphate farnesyltranstransferase, EC 2.5.1.29
   Isopentenyldiphosphate + Farnesyldiphosphate -> PPi + H+ + Geranylgeranyl diphosphate  (cytosol)
   Genes: DAUD_RS06815
   KEGG R02061

5. Undecaprenyl diphosphate synthase, EC 2.5.1.31
   8 Isopentenyldiphosphate + Farnesyldiphosphate <-> 8 PPi + 8 H+ + Bactoprenyl diphosphate  (cytosol)
   Genes: DAUD_RS03090

6. 1-Deoxy-D-xylulose-5-phosphate isomeroreductase, EC 1.1.1.267
   NADP + 2-C-methyl-D-erythritol4-phosphate <-> NADPH + H+ + 1-deoxy-D-xylulose5-phosphate  (cytosol)
   Genes: DAUD_RS03115
   KEGG R05688

7. 1-hydroxy-2-methyl-2-(E)-butenyl 4-diphosphate reductase (dmpp), EC 1.17.1.2
   NADH + H+ + 1-Hydroxy-2-methyl-2-butenyl 4-diphosphate -> H2O + NAD + DMAPP  (cytosol)
   Genes: DAUD_RS05945
   KEGG R08210

8. isopentenyl-diphosphate:NAD+ oxidoreductase, EC 1.17.1.2
   NADH + H+ + 1-Hydroxy-2-methyl-2-butenyl 4-diphosphate -> H2O + NAD + Isopentenyldiphosphate  (cytosol)
   Genes: DAUD_RS05945
   KEGG R08209

9. CTP: 2-C-Methyl-D-erythritol 4-phosphate cytidylyltransferase, EC 2.7.7.60
   CTP + 2-C-methyl-D-erythritol4-phosphate <-> PPi + 4--cytidine5-diphospho-2-C-methyl-D-erythritol  (cytosol)
   Genes: DAUD_RS01000
   KEGG R05633

10. ATP:4-(Cytidine 5'-diphospho)-2-C-methyl-D-erythritol 2-phosphotransferase, EC 2.7.1.148
   ATP + 4--cytidine5-diphospho-2-C-methyl-D-erythritol <-> ADP + H+ + 2-phospho-4--cytidine5-diphospho-2-C-methyl-D-erythritol  (cytosol)
   Genes: DAUD_RS00330
   KEGG R05634

11. 2-Phospho-4-(cytidine 5'-diphospho)-2-C-methyl-D-erythritol CMP-lyase (cyclizing), EC 4.6.1.12
   2-phospho-4--cytidine5-diphospho-2-C-methyl-D-erythritol <-> CMP + 2-C-methyl-D-erythritol2-4-cyclodiphosphate  (cytosol)
   Genes: DAUD_RS01000
   KEGG R05637

12. isopentenyl-diphosphate:NAD(P)+ oxidoreductase, EC 1.17.1.2
   NADPH + H+ + 1-Hydroxy-2-methyl-2-butenyl 4-diphosphate -> H2O + NADP + Isopentenyldiphosphate  (cytosol)
   Genes: DAUD_RS05945
   KEGG R05884

Genes: DAUD_RS05945, DAUD_RS06815, DAUD_RS03115, DAUD_RS01000, DAUD_RS00330, DAUD_RS05155, DAUD_RS03090

Subsystem: Terpenoid backbone biosynthesis